Ribosome 50S subunit in Paucilactobacillus oligofermentans DSM 15707

Genome GCF_900015005.1 (Bacilli); 32 of 33 orthologous groups present.

- RplA, Ribosomal protein L1 (COG0081): LACOL_RS07375 (WP_057889219.1, 230 aa)
- RplB, Ribosomal protein L2 (COG0090): LACOL_RS02455 (WP_057889771.1, 281 aa)
- RplC, Ribosomal protein L3 (COG0087): LACOL_RS02440 (WP_057889774.1, 221 aa)
- RplD, Ribosomal protein L4 (COG0088): LACOL_RS02445 (WP_057889773.1, 208 aa)
- RplE, Ribosomal protein L5 (COG0094): LACOL_RS02500 (WP_057889763.1, 180 aa)
- RplF, Ribosomal protein L6P/L9E (COG0097): LACOL_RS02515 (WP_057889760.1, 178 aa)
- RplI, Ribosomal protein L9 (COG0359): LACOL_RS00065 (WP_057890217.1, 150 aa)
- RplJ, Ribosomal protein L10 (COG0244): LACOL_RS07370 (WP_057889220.1, 166 aa)
- RplK, Ribosomal protein L11 (COG0080): LACOL_RS07380 (WP_057889218.1, 141 aa)
- RplL, Ribosomal protein L7/L12 (COG0222): LACOL_RS07365 (WP_057889221.1, 122 aa)
- RplM, Ribosomal protein L13 (COG0102): LACOL_RS02600 (WP_083478636.1, 152 aa)
- RplN, Ribosomal protein L14 (COG0093): LACOL_RS02490 (WP_057778631.1, 122 aa)
- RplO, Ribosomal protein L15 (COG0200): LACOL_RS02535 (WP_057889757.1, 144 aa)
- RplP, Ribosomal protein L16/L10AE (COG0197): LACOL_RS02475 (WP_057889767.1, 144 aa)
- RplQ, Ribosomal protein L17 (COG0203): LACOL_RS02575 (WP_057889751.1, 127 aa)
- RplR, Ribosomal protein L18 (COG0256): LACOL_RS02520 (WP_083478637.1, 118 aa)
- RplS, Ribosomal protein L19 (COG0335): LACOL_RS04520 (WP_057890602.1, 117 aa)
- RplT, Ribosomal protein L20 (COG0292): LACOL_RS03825 (WP_057889524.1, 117 aa)
- RplU, Ribosomal protein L21 (COG0261): LACOL_RS04300 (WP_057890646.1, 102 aa)
- RplV, Ribosomal protein L22 (COG0091): LACOL_RS02465 (WP_057889769.1, 115 aa)
- RplW, Ribosomal protein L23 (COG0089): LACOL_RS02450 (WP_057889772.1, 95 aa)
- RplX, Ribosomal protein L24 (COG0198): LACOL_RS02495 (WP_057889764.1, 102 aa)
- RpmA, Ribosomal protein L27 (COG0211): LACOL_RS04310 (WP_057890644.1, 93 aa)
- RpmB, Ribosomal protein L28 (COG0227): LACOL_RS04450 (WP_057890616.1, 61 aa)
- RpmC, Ribosomal protein L29 (COG0255): LACOL_RS02480 (WP_057889766.1, 68 aa)
- RpmD, Ribosomal protein L30/L7E (COG1841): LACOL_RS02530 (WP_057889758.1, 60 aa)
- RpmE, Ribosomal protein L31 (COG0254): LACOL_RS07910 (WP_057889013.1, 81 aa)
- RpmF, Ribosomal protein L32 (COG0333): LACOL_RS03875 (WP_057889515.1, 58 aa)
- RpmG, Ribosomal protein L33 (COG0267): LACOL_RS03960 (WP_057889501.1, 49 aa), LACOL_RS07395 (WP_057889215.1, 49 aa)
- RpmH, Ribosomal protein L34 (COG0230): LACOL_RS08890 (WP_057890229.1, 44 aa)
- RpmI, Ribosomal protein L35 (COG0291): LACOL_RS03820 (WP_057889525.1, 64 aa)
- RpmJ, Ribosomal protein L36 (COG0257): LACOL_RS02555 (WP_010621648.1, 39 aa)
Not found in this genome: RplY (COG1825)
